Alternate Carbon Metabolism in Lactobacillus hamsteri DSM 5661 JCM 6256
Subsystem of EMBL GEMs Lactobacillus hamsteri DSM 5661 JCM 6256, a genome-scale metabolic model of Lactobacillus hamsteri DSM 5661 JCM 6256. It holds 50 reactions and 33 genes.
The model file names no subsystems; reactions are grouped by the subsystem or pathway that their identifiers have in BiGG, VMH, KEGG or MetaCyc, so a group may be only a fragment of its pathway.

1. S-Propane-1,2-diol facilitated transport (12PPDt)
   (S)-Propane-1,2-diol [extracellular space] <=> (S)-Propane-1,2-diol [cytosol]

2. Arbutin 6-phosphate glucohydrolase (AB6PGH), EC 3.2.1.86
   Arbutin 6-phosphate + H2O => D-Glucose 6-phosphate + Hydroquinone  (cytosol)
   Genes: WP_025080002.1

3. Phosphoglucomutase (PGMT), EC 5.4.2.5
   D-Glucose 1-phosphate <=> D-Glucose 6-phosphate  (cytosol)
   Genes: WP_025080925.1

4. N-acetylmuramate 6-phosphate hydrolase (ACM6PH), EC 4.2.1.126
   N-acetylmuramate 6-phosphate + H2O => N-Acetyl-D-glucosamine 6-phosphate + D-Lactate  (cytosol)
   Genes: WP_025080251.1

5. N-acetylglucosamine-6-phosphate deacetylase (AGDC), EC 3.5.1.25
   N-Acetyl-D-glucosamine 6-phosphate + H2O => Acetate + D-Glucosamine 6-phosphate  (cytosol)
   Genes: WP_025080693.1

6. Glucosamine-6-phosphate deaminase (G6PDA), EC 3.5.99.6
   D-Glucosamine 6-phosphate + H2O => D-Fructose 6-phosphate + Ammonium  (cytosol)
   Genes: WP_025080947.1

7. D-fructose 6-phosphate phosphatase (F6PP)
   D-Fructose 6-phosphate + H2O => D-Fructose + Phosphate  (cytosol)
   Genes: WP_025080490.1

8. Hexokinase (D-fructose:ATP) (HEX7), EC 2.7.1.4
   ATP + D-Fructose => ADP + D-Fructose 6-phosphate + H+  (cytosol)
   Genes: WP_025081295.1

9. Mannose-6-phosphate isomerase (MAN6PI), EC 5.3.1.8
   D-Mannose 6-phosphate <=> D-Fructose 6-phosphate  (cytosol)
   Genes: WP_025081331.1

10. N-acetylmannosamine 6-phosphate epimerase (AMANAPEr), EC 5.1.3.9
   N-Acetyl-D-mannosamine 6-phosphate <=> N-Acetyl-D-glucosamine 6-phosphate  (cytosol)

11. Adenosine hydrolase (ADNUC), EC 3.2.2.8
   Adenosine + H2O => Adenine + D-Ribose  (cytosol)
   Genes: WP_025079904.1

12. Ribokinase (RBK), EC 2.7.1.15
   ATP + D-Ribose => ADP + H+ + Alpha-D-Ribose 5-phosphate  (cytosol)
   Genes: WP_025079902.1 or WP_025080781.1

13. Ribose 5-phosphate phosphatase (R5PP)
   H2O + Alpha-D-Ribose 5-phosphate => Phosphate + D-Ribose  (cytosol)
   Genes: WP_025080490.1

14. N-acetyl-D-mannosamine kinase (AMANK), EC 2.7.1.60
   N-Acetyl-D-mannosamine + ATP => N-Acetyl-D-mannosamine 6-phosphate + ADP + H+  (cytosol)
   Genes: WP_025080127.1

15. L-fucose isomerase (ARABDI), EC 5.3.1.3
   D Arabinose <=> D-Ribulose  (cytosol)
   Genes: WP_025080017.1

16. 6-phospho-beta-glucosidase (BGLA1)
   H2O + 6pgg c => D-Glucose 6-phosphate + D-Glucose  (cytosol)
   Genes: WP_025080002.1

17. Cytidine hydrolase (CYTDH), EC 3.2.2.8
   Cytidine + H2O => Cytosine + D-Ribose  (cytosol)
   Genes: WP_025079904.1 or WP_025080000.1

18. Deoxyribokinase (DRBK), EC 2.7.1.15
   ATP + Deoxyribose => 2-Deoxy-D-ribose 5-phosphate + ADP + H+  (cytosol)
   Genes: WP_025080781.1

19. Phosphopentomutase 2 (deoxyribose) (PPM2), EC 5.4.2.7
   2-Deoxy-D-ribose 1-phosphate <=> 2-Deoxy-D-ribose 5-phosphate  (cytosol)

20. Beta-fructofuranosidase (FFSD), EC 3.2.1.26
   H2O + Sucrose 6-phosphate => D-Fructose + D-Glucose 6-phosphate  (cytosol)
   Genes: WP_025080021.1

21. Fructose-1-phosphate kinase (FRUK), EC 2.7.1.56
   ATP + D-Fructose 1-phosphate => ADP + D-Fructose 1,6-bisphosphate + H+  (cytosol)
   Genes: WP_025081068.1

22. Glycerol-3-phosphatase (G3PT), EC 3.1.3.21
   Glycerol 3-phosphate + H2O => Glycerol + Phosphate  (cytosol)
   Genes: WP_025080490.1

23. A-galactosidase (melibiose) (GALS3), EC 3.2.1.22
   H2O + Melibiose => D-Galactose + D-Glucose  (cytosol)
   Genes: WP_025080692.1 or WP_025080973.1 or WP_025081051.1 or WP_025081165.1

24. Galactokinase (GALKr), EC 2.7.1.6
   ATP + D-Galactose <=> ADP + Alpha-D-Galactose 1-phosphate + H+  (cytosol)
   Genes: WP_025080318.1

25. UDPglucose--hexose-1-phosphate uridylyltransferase (UGLT), EC 2.7.7.12
   Alpha-D-Galactose 1-phosphate + UDPglucose <=> D-Glucose 1-phosphate + UDPgalactose  (cytosol)

26. UDPglucose 4-epimerase (UDPG4E), EC 5.1.3.2
   UDPglucose <=> UDPgalactose  (cytosol)
   Genes: WP_025080320.1

27. Galactitol-1-phosphate dehydrogenase (GLTPD), EC 1.1.1.251, 1.1.1.
   Galactitol 1-phosphate + Nicotinamide adenine dinucleotide <=> H+ + Nicotinamide adenine dinucleotide - reduced + D-Tagatose 6-phosphate  (cytosol)

28. Phosphofructokinase (PFK_2), EC 2.7.1.56
   ATP + D-Tagatose 6-phosphate => ADP + H+ + D-Tagatose 1,6-biphosphate  (cytosol)
   Genes: WP_025081110.1

29. Tagatose-bisphosphate aldolase (TGBPA), EC 4.1.2.40
   D-Tagatose 1,6-biphosphate <=> Dihydroxyacetone phosphate + Glyceraldehyde 3-phosphate  (cytosol)

30. Alkaline phosphatase (ALKP), EC 3.1.3.2
   Dihydroxyacetone phosphate + H2O => Dihydroxyacetone + Phosphate  (cytosol)

31. Gluconokinase (GNK), EC 2.7.1.12
   ATP + D-Gluconate => 6-Phospho-D-gluconate + ADP + H+  (cytosol)
   Genes: WP_025080055.1

32. Hydroxypyruvate isomerase (HPYRI), EC 5.3.1.22
   Hydroxypyruvate <=> 2-Hydroxy-3-oxopropanoate  (cytosol)

33. Tartronate semialdehyde reductase (TRSARr), EC 1.1.1.60
   2-Hydroxy-3-oxopropanoate + H+ + Nicotinamide adenine dinucleotide - reduced <=> (R)-Glycerate + Nicotinamide adenine dinucleotide  (cytosol)

34. Hydroxypyruvate reductase (NADH) (HPYRRx), EC 1.1.1.81
   H+ + Hydroxypyruvate + Nicotinamide adenine dinucleotide - reduced => (R)-Glycerate + Nicotinamide adenine dinucleotide  (cytosol)
   Genes: WP_025081123.1

35. B-galactosidase (LACZ), EC 3.2.1.23
   H2O + Lactose => D-Galactose + D-Glucose  (cytosol)
   Genes: WP_025080463.1 or WP_025081180.1

36. Maltodextrin glucosidase (maltoheptaose) (MLTG5), EC 3.2.1.20
   H2O + Maltoheptaose => D-Glucose + Maltohexaose  (cytosol)
   Genes: WP_025080692.1 or WP_025080800.1 or WP_025080973.1

37. Maltodextrin glucosidase (maltohexaose) (MLTG4), EC 3.2.1.20
   H2O + Maltohexaose => D-Glucose + Maltopentaose  (cytosol)
   Genes: WP_025080692.1 or WP_025080800.1 or WP_025080973.1

38. Maltodextrin glucosidase (maltopentaose) (MLTG3), EC 3.2.1.74
   H2O + Maltopentaose => D-Glucose + Maltotetraose  (cytosol)
   Genes: WP_025080692.1 or WP_025080800.1 or WP_025080973.1

39. Maltodextrin glucosidase (maltotetraose) (MLTG2)
   H2O + Maltotetraose => D-Glucose + Maltotriose  (cytosol)
   Genes: WP_025080692.1 or WP_025080800.1 or WP_025080973.1

40. Maltodextrin glucosidase (maltotriose) (MLTG1), EC 3.2.1.20
   H2O + Maltotriose => D-Glucose + Maltose  (cytosol)
   Genes: WP_025080692.1 or WP_025080800.1 or WP_025080973.1

41. Phosphoglycolate phosphatase (PGLYCP), EC 3.1.3.18
   2-Phosphoglycolate + H2O => Glycolate + Phosphate  (cytosol)
   Genes: WP_025079946.1

42. Glycolate oxidase (GLYCTO3)
   Glycolate + Menaquinone 8 => Glyoxylate + Menaquinol 8  (cytosol)

43. Phosphomannomutase (PMANM), EC 5.4.2.8
   D-Mannose 1-phosphate <=> D-Mannose 6-phosphate  (cytosol)
   Genes: WP_025080124.1

44. Mannose 6-phosphate phosphatase (MN6PP)
   H2O + D-Mannose 6-phosphate => D-Mannose + Phosphate  (cytosol)
   Genes: WP_025080490.1

45. Sucrose hydrolyzing enzyme (SUCR), EC 3.2.1.48
   H2O + Sucrose => D-Fructose + D-Glucose  (cytosol)
   Genes: WP_025080021.1 or WP_025080800.1

46. Trehalose-6-phosphate hydrolase (TRE6PH), EC 3.2.1.93
   H2O + Alpha,alpha'-Trehalose 6-phosphate => D-Glucose 6-phosphate + D-Glucose  (cytosol)
   Genes: WP_025080800.1 or WP_025080972.1

47. Uridine hydrolase (URIH), EC 3.2.2.3
   H2O + Uridine => D-Ribose + Uracil  (cytosol)
   Genes: WP_025079904.1 or WP_025080000.1

48. Acetate-CoA ligase (ADP-forming) (ACCOAL), EC 6.2.1.13
   ATP + Coenzyme A + Propionate (n-C3:0) => ADP + Phosphate + Propanoyl-CoA  (cytosol)

49. Phosphate acetyltransferase (PTA2), EC 2.3.1.8
   Phosphate + Propanoyl-CoA => Coenzyme A + Propanoyl phosphate  (cytosol)
   Genes: WP_025080934.1

50. Propionate kinase (PPAKr), EC 2.7.2.15
   ADP + Propanoyl phosphate <=> ATP + Propionate (n-C3:0)  (cytosol)
   Genes: WP_025081332.1